Dimethylallyl diphosphate biosynthesis in Serpentinimonas raichei

Class: Isoprenoid biosynthesis. Proteins placed by automatic annotation (unreviewed entries).

Sub-pathway: dimethylallyl diphosphate from (2E)-4-hydroxy-3-methylbutenyl diphosphate
Step 1 of 1: 4-hydroxy-3-methylbut-2-enyl diphosphate reductase (EC 1.17.7.4). Genes: ispH (SRAA_1235, A0A060NQ97)
  isopentenyl diphosphate + 2 oxidized [2Fe-2S]-[ferredoxin] + H2O = (2E)-4-hydroxy-3-methylbut-2-enyl diphosphate + 2 reduced [2Fe-2S]-[ferredoxin] + 2 H(+) [RHEA:24488]
  dimethylallyl diphosphate + 2 oxidized [2Fe-2S]-[ferredoxin] + H2O = (2E)-4-hydroxy-3-methylbut-2-enyl diphosphate + 2 reduced [2Fe-2S]-[ferredoxin] + 2 H(+) [RHEA:24825]
